Tetrahydrofolate biosynthesis in Snodgrassella alvi

Class: Cofactor biosynthesis. Proteins placed by automatic annotation (unreviewed entries).

Sub-pathway: 2-amino-4-hydroxy-6-hydroxymethyl-7,8-dihydropteridine diphosphate from 7,8-dihydroneopterin triphosphate
Step 3 of 4: dihydroneopterin aldolase (EC 4.1.2.25); 7,8-dihydroneopterin epimerase (EC 5.1.99.8). Genes: BHC54_02890 (A0A2N9X8B5)
  7,8-dihydroneopterin = 6-hydroxymethyl-7,8-dihydropterin + glycolaldehyde [RHEA:10540]
  7,8-dihydroneopterin = 7,8-dihydromonapterin [RHEA:45328]

Sub-pathway: 7,8-dihydrofolate from 2-amino-4-hydroxy-6-hydroxymethyl-7,8-dihydropteridine diphosphate and 4-aminobenzoate
Step 1 of 2: dihydropteroate synthase (EC 2.5.1.15). Genes: BHC54_02910 (A0A2N9X8B9)
  (7,8-dihydropterin-6-yl)methyl diphosphate + 4-aminobenzoate = 7,8-dihydropteroate + diphosphate [RHEA:19949]
Step 2 of 2: tetrahydrofolate synthase (EC 6.3.2.17); dihydrofolate synthase (EC 6.3.2.12). Genes: BHC54_02585 (A0A2N9X862)
  (6S)-5,6,7,8-tetrahydrofolyl-(gamma-L-Glu)(n) + L-glutamate + ATP = (6S)-5,6,7,8-tetrahydrofolyl-(gamma-L-Glu)(n+1) + ADP + phosphate + H(+) [RHEA:10580]
  7,8-dihydropteroate + L-glutamate + ATP = 7,8-dihydrofolate + ADP + phosphate + H(+) [RHEA:23584]
  (6R)-5,10-methylenetetrahydrofolyl-(gamma-L-Glu)(n) + L-glutamate + ATP = (6R)-5,10-methylenetetrahydrofolyl-(gamma-L-Glu)(n+1) + ADP + phosphate + H(+) [RHEA:51912]
  10-formyltetrahydrofolyl-(gamma-L-Glu)(n) + L-glutamate + ATP = 10-formyltetrahydrofolyl-(gamma-L-Glu)(n+1) + ADP + phosphate + H(+) [RHEA:51904]

Sub-pathway: 5,6,7,8-tetrahydrofolate from 7,8-dihydrofolate
Step 1 of 1: dihydrofolate reductase (EC 1.5.1.3). Genes: BHC54_09980 (A0A2N9X6K7)
  (6S)-5,6,7,8-tetrahydrofolate + NADP(+) = 7,8-dihydrofolate + NADPH + H(+) [RHEA:15009]

Not placed at a step:
Other members. Genes: BHC54_07495 (A0A2N9X5D1)
